# One carbon pool by folate - Mageeibacillus indolicus
KEGG pathway clo00670
Organism: Mageeibacillus indolicus (Prokaryotes > Bacteria > Clostridia > Mageeibacillus)
Genes are placed on KEGG's reference pathway by orthology. The organism may not use every step.
Class: Metabolism > Metabolism of cofactors and vitamins

## C1-unit interconversion, prokaryotes (module M00140, partly present)
1) Tetrahydrofolate <=> 5,10-Methylenetetrahydrofolate. Reaction R00945. No gene is listed for this step.
2) 5,10-Methylenetetrahydrofolate <=> 5,10-Methenyltetrahydrofolate. 5,10-Methylenetetrahydrofolate + NADP+ <=> 5,10-Methenyltetrahydrofolate + NADPH (R01220, EC 1.5.1.5). Catalysed by methylenetetrahydrofolate dehydrogenase (NADP+) / methenyltetrahydrofolate cyclohydrolase: folD (HMPREF0868_0629).
3) 5,10-Methenyltetrahydrofolate <=> 10-Formyltetrahydrofolate. 5,10-Methenyltetrahydrofolate + H2O <=> 10-Formyltetrahydrofolate + H+ (R01655, EC 3.5.4.9). Catalysed by methylenetetrahydrofolate dehydrogenase (NADP+) / methenyltetrahydrofolate cyclohydrolase: folD.
4) 10-Formyltetrahydrofolate <=> Tetrahydrofolate. Tetrahydrofolate + Formate + ATP <=> ADP + Orthophosphate + 10-Formyltetrahydrofolate (R00943, EC 6.3.4.3). Catalysed by formate--tetrahydrofolate ligase: fhs (HMPREF0868_0768).

## Further reactions
5,10-Methylenetetrahydrofolate <=> Dihydrofolate. dUMP + 5,10-Methylenetetrahydrofolate <=> Dihydrofolate + dTMP (R02101, EC 2.1.1.45). Catalysed by thymidylate synthase: thyA (HMPREF0868_0802).
Dihydrofolate <=> Tetrahydrofolate. Tetrahydrofolate + NAD+ <=> Dihydrofolate + NADH + H+ (R00936, EC 1.5.1.3). Catalysed by dihydrofolate reductase: folA (HMPREF0868_0803).
Dihydrofolate <=> Tetrahydrofolate. Tetrahydrofolate + NADP+ <=> Dihydrofolate + NADPH + H+ (R00939, EC 1.5.1.3). Catalysed by dihydrofolate reductase: folA.
10-Formyltetrahydrofolate => Tetrahydrofolate. L-Methionyl-tRNA + 10-Formyltetrahydrofolate <=> Tetrahydrofolate + N-Formylmethionyl-tRNA (R03940, EC 2.1.2.9). Catalysed by methionyl-tRNA formyltransferase: fmt (HMPREF0868_0933).
Folate => Tetrahydrofolate. Tetrahydrofolate + 2 NAD+ <=> Folate + 2 NADH + 2 H+ (R00937, EC 1.5.1.3). Catalysed by dihydrofolate reductase: folA.
Folate => Tetrahydrofolate. Tetrahydrofolate + 2 NADP+ <=> Folate + 2 NADPH + 2 H+ (R00940, EC 1.5.1.3). Catalysed by dihydrofolate reductase: folA.
Folate <=> Dihydrofolate. Dihydrofolate + NAD+ <=> Folate + NADH + H+ (R02235, EC 1.5.1.3). Catalysed by dihydrofolate reductase: folA.
Folate <=> Dihydrofolate. Dihydrofolate + NADP+ <=> Folate + NADPH + H+ (R02236, EC 1.5.1.3). Catalysed by dihydrofolate reductase: folA.
